EMBL GEMs Mycoplasma spumans ATCC 19526: Transport, Outer Membrane Porin
Organism: Mycoplasma spumans ATCC 19526
11 reactions.
The model file names no subsystems; reactions are grouped by the subsystem or pathway that their identifiers have in BiGG, VMH, KEGG or MetaCyc, so a group may be only a fragment of its pathway.

reaction | equation | compartment | EC | gene rule | PMID
ARGtex: L-arginine transport via diffusion (extracellular to periplasm) | L-Arginine [extracellular space] <=> L-Arginine [periplasm] | several | - | - | -
G3PGtex: Glycerophoglycerol transport via diffusion (extracellular to periplasm) | Glycerophosphoglycerol [extracellular space] <=> Glycerophosphoglycerol [periplasm] | several | - | - | -
GSNtex: Guanosine transport via diffusion (extracellular to periplasm) | Guanosine [extracellular space] <=> Guanosine [periplasm] | several | - | - | -
H2Otex: H2O transport via diffusion (extracellular to periplasm) | H2O [extracellular space] <=> H2O [periplasm] | several | - | none (spontaneous) | -
HIStex: L-histidine transport via diffusion (extracellular to periplasm) | L-Histidine [extracellular space] <=> L-Histidine [periplasm] | several | - | - | -
ILEtex: L-isoleucine transport via diffusion (extracellular to periplasm) | L-Isoleucine [extracellular space] <=> L-Isoleucine [periplasm] | several | - | - | -
INDOLEtex: Indole transport via diffusion (extracellular to periplasm) | Indole [extracellular space] <=> Indole [periplasm] | several | - | - | -
NAtex: Sodium transport via diffusion (extracellular to periplasm) | Sodium [extracellular space] <=> Sodium [periplasm] | several | - | - | -
NH4tex: Ammonia transport via diffusion (extracellular to periplasm) | Ammonium [extracellular space] <=> Ammonium [periplasm] | several | - | none (spontaneous) | -
NO2tex: Nitrite transport via diffusion (extracellular to periplasm) | Nitrite [extracellular space] <=> Nitrite [periplasm] | several | - | - | -
PTRCtex: Putrescine transport via diffusion (extracellular to periplasm) | Putrescine [extracellular space] <=> Putrescine [periplasm] | several | - | - | -